Protein translocation > chloroplast > outer envelope TOC translocation system > translocation channel (Toc75-III)
Magnolia biondii, MapMan bin assignment (PLAZA 5.0)

Identifier: 23.1.2.1
Parent bin: Protein translocation > chloroplast > outer envelope TOC translocation system

Genes assigned to this bin (1):
- MBI14_g08021_MAGBIO
